# LOC106299428 targets (part 1 of 3)

Organism: Brassica oleracea
Source: PlantRegMap

Genes with the motif in their promoter (4156):
LOC106327105, LOC106335470, LOC106312221, LOC106327291, LOC106320664, LOC106332963, LOC106313691, LOC106294592, LOC106313665, LOC106332660, LOC106339162, LOC106296064, LOC106341884, LOC106296077, LOC106296708, LOC106310886, LOC106318655, LOC106333961, LOC106292777, LOC106334309, LOC106295973, LOC106321901, LOC106299395, LOC106298830, LOC106337979,
LOC106319633, LOC106296995, LOC106319199, LOC106328865, LOC106310802, LOC106311724, LOC106322195, LOC106332149, LOC106340252, LOC106303220, LOC106324723, LOC106318651, LOC106326355, LOC106318928, LOC106305626, LOC106337850, LOC106306084, LOC106315872, LOC106338899, LOC106324818, LOC106328232, LOC106307159, LOC106344592, LOC106333737, LOC106306576,
LOC106296552, LOC106323341, LOC106305082, LOC106338398, LOC106334578, LOC106319426, LOC106293872, LOC106341898, LOC106328008, LOC106344922, LOC106329073, LOC106294629, LOC106312325, LOC106343202, LOC106306232, LOC106296024, LOC106312581, LOC106340068, LOC106335207, LOC106295666, LOC106293057, LOC106312835, LOC106343725, LOC106333359, LOC106294326,
LOC106302552, LOC106307865, LOC106338850, LOC106336104, LOC106344839, LOC106305620, LOC106311242, LOC106322555, LOC106300111, LOC106319819, LOC106309249, LOC106340200, LOC106317223, LOC106329180, LOC106319527, LOC106335008, LOC106325179, LOC106330946, LOC106303258, LOC106337790, LOC106329562, LOC106319093, LOC106298045, LOC106319464, LOC106323434,
LOC106334721, LOC106297381, LOC106300184, LOC106295744, LOC106296588, LOC106337011, LOC106303990, LOC106307907, LOC106317870, LOC106303732, LOC106313147, LOC106332560, LOC106329285, LOC106315548, LOC106305294, LOC106332180, LOC106309995, TRNAA-CGC, LOC106343666, LOC106297396, LOC106294334, LOC106327075, LOC106295105, TRNAT-UGU, LOC106296972,
LOC106323848, TRNAW-CCA, LOC106320410, LOC106310309, LOC106323483, LOC106321224, LOC106311007, LOC106327366, LOC106330958, LOC106305685, LOC106299572, LOC106305162, LOC106342815, LOC106304186, LOC106325549, LOC106342751, LOC106313152, LOC106327351, LOC106315811, LOC106311723, LOC106307790, LOC106314256, LOC106309546, LOC106294135, LOC106331152,
LOC106318757, LOC106310782, LOC106336453, LOC106324695, LOC106327517, LOC106317895, LOC106330767, LOC106344881, LOC106341763, LOC106315379, LOC106323290, LOC106335301, LOC106297209, LOC106294201, LOC106333825, LOC106315272, LOC106307042, LOC106320560, LOC106318731, LOC106292510, LOC106315273, LOC106293860, LOC106319517, LOC106321815, LOC106334189,
LOC106310592, LOC106342159, LOC106305540, LOC106334787, TRNAL-AAG, LOC106342236, LOC106342434, LOC106309476, LOC106299868, LOC106320317, LOC106318100, LOC106331259, LOC106293158, LOC106322862, LOC106295387, LOC106292856, LOC106295057, LOC106336376, LOC106306697, LOC106329715, LOC106310439, LOC106337584, LOC106303093, LOC106303306, LOC106324149,
LOC106313952, LOC106344726, LOC106295374, LOC106344858, LOC106336301, LOC106306438, LOC106327025, LOC106337475, LOC106323169, LOC106326763, LOC106296252, LOC106302098, LOC106323528, LOC106333809, LOC106334675, LOC106324173, LOC106299467, LOC106300016, LOC106320402, LOC106329269, LOC106293891, LOC106301564, LOC106315033, LOC106318734, LOC106320539,
LOC106294637, LOC106338877, LOC106344901, LOC106311487, LOC106339737, LOC106313933, LOC106293110, LOC106332990, LOC106340849, LOC106316786, LOC106300361, LOC106305535, LOC106335871, LOC106324745, LOC106318746, LOC106306027, LOC106334865, LOC106343729, LOC106327365, LOC106342997, LOC106324213, LOC106321012, LOC106333795, LOC106301891, LOC106312802,
LOC106302802, LOC106326327, LOC106294062, LOC106336998, LOC106314147, LOC106308020, LOC106326921, LOC106334987, LOC106297164, LOC106323237, LOC106343220, LOC106336865, LOC106309972, LOC106295884, LOC106293624, LOC106312715, LOC106331598, LOC106327777, LOC106304408, LOC106297320, LOC106306203, LOC106294941, LOC106294587, LOC106295283, LOC106323778,
LOC106315841, LOC106341899, LOC106338673, LOC106303284, LOC106345041, LOC106327587, LOC106319861, LOC106299530, LOC106339284, LOC106333149, LOC106299884, LOC106310875, LOC106312329, LOC106295557, LOC106297686, LOC106314870, LOC106309540, LOC106296229, LOC106300248, LOC106303783, LOC106337398, LOC106323941, LOC106323727, LOC106319385, LOC106343487,
LOC106307505, LOC106331769, LOC106300343, LOC106300115, LOC106296885, LOC106295771, LOC106335403, LOC106338915, LOC106327222, LOC106307282, LOC106318677, LOC106338384, LOC106339495, LOC106340661, LOC106341245, LOC106343143, LOC106302525, LOC106327673, LOC106319613, LOC106293938, LOC106314411, LOC106325222, LOC106328676, LOC106340038, LOC106320987,
LOC106318521, LOC106328563, LOC106339541, LOC106341171, LOC106327339, LOC106333346, LOC106343147, LOC106344850, LOC106343509, LOC106304970, LOC106319216, LOC106340939, LOC106331985, LOC106328193, LOC106337920, LOC106339886, LOC106329811, LOC106298049, LOC106339232, LOC106332978, LOC106329574, LOC106339658, LOC106329263, LOC106303288, LOC106303772,
LOC106344008, LOC106326906, LOC106312423, LOC106311520, LOC106315826, LOC106342511, LOC106300953, LOC106305740, LOC106305425, LOC106339810, LOC106336223, LOC106295172, LOC106332030, LOC106334303, LOC106319319, LOC106344774, LOC106296434, LOC106303210, orf116, LOC106341160, LOC106305779, LOC106305151, LOC106306283, LOC106333919, LOC106335067,
LOC106316052, LOC106316350, LOC106302991, LOC106335684, LOC106299267, LOC106306997, LOC106328304, LOC106299417, LOC106296268, LOC106344784, LOC106312155, LOC106340496, LOC106330262, LOC106292629, LOC106318175, LOC106292404, LOC106328460, LOC106310916, LOC106317372, LOC106299917, LOC106315092, LOC106292737, LOC106330759, LOC106318631, LOC106329482,
LOC106317213, LOC106326668, LOC106343104, LOC106339729, LOC106295305, LOC106343707, LOC106319071, LOC106340655, LOC106306389, LOC106335516, LOC106302941, LOC106337008, LOC106307721, LOC106298080, LOC106294098, LOC106344663, LOC106324021, LOC106319038, LOC106304034, LOC106341441, LOC106329101, LOC106309658, LOC106328104, LOC106344689, LOC106309659,
LOC106314371, LOC106307286, LOC106336860, LOC106296662, LOC106308843, LOC106343637, LOC106342488, LOC106331686, LOC106331916, LOC106330981, LOC106330961, LOC106334784, LOC106301695, LOC106306658, LOC106294533, LOC106300324, LOC106315345, LOC106302554, LOC106320496, LOC106297608, LOC106295857, LOC106339437, LOC106301425, LOC106322043, LOC106308634,
LOC106303060, LOC106314835, LOC106319311, LOC106311589, LOC106293129, LOC106303398, LOC106344767, LOC106313140, LOC106294657, LOC106321572, LOC106340814, LOC106300230, LOC106338273, LOC106324655, LOC106311994, LOC106302055, LOC106327077, LOC106340615, LOC106300034, LOC106322793, LOC106301161, LOC106302555, LOC106313257, LOC106322614, LOC106319076,
LOC106342673, LOC106341405, LOC106342389, LOC106338415, LOC106301827, LOC106344751, LOC106340511, LOC106310255, LOC106335087, LOC106326037, LOC106300838, LOC106339744, LOC106310994, LOC106344383, LOC106344093, LOC106302720, LOC106309239, LOC106310399, LOC106309920, LOC106296640, LOC106344565, LOC106343872, LOC106327524, LOC106314889, LOC106334425,
LOC106342016, LOC106327762, LOC106309178, LOC106329436, LOC106297526, LOC106298459, LOC106335388, LOC106295197, LOC106295218, LOC106328480, LOC106323149, LOC106338971, LOC106330736, LOC106300929, LOC106318662, LOC106318363, LOC106295181, LOC106302561, LOC106300117, LOC106306509, LOC106297545, LOC106294440, LOC106316094, LOC106322197, LOC106337102,
LOC106295240, LOC106298053, LOC106292347, LOC106327578, LOC106317561, LOC106329325, LOC106315229, LOC106328927, LOC106330361, LOC106304946, LOC106315610, LOC106304510, LOC106317067, LOC106308107, LOC106318638, LOC106297465, LOC106296412, LOC106307723, LOC106323154, LOC106324130, LOC106338644, LOC106308692, LOC106316597, LOC106340962, LOC106312557,
LOC106325121, LOC106331595, LOC106336748, LOC106338750, LOC106299684, LOC106335923, LOC106318339, LOC106312089, LOC106341144, LOC106308325, LOC106299994, LOC106334198, LOC106324218, LOC106318955, LOC106308689, LOC106340959, LOC106311601, LOC106311587, LOC106323619, LOC106302412, LOC106300338, LOC106328321, LOC106306705, LOC106318073, LOC106304148,
LOC106305068, LOC106337720, TRNAM-CAU, LOC106330696, LOC106292573, LOC106302855, LOC106331836, LOC106309307, LOC106314804, LOC106302848, LOC106329084, LOC106306804, LOC106320739, LOC106319261, LOC106294753, LOC106330119, LOC106312769, LOC106311567, LOC106315546, LOC106301241, LOC106312948, LOC106323688, LOC106334686, LOC106306728, LOC106304188,
LOC106318320, LOC106301587, LOC106318072, LOC106326774, LOC106307913, LOC106304583, LOC106324557, TRNAS-AGA, LOC106302548, LOC106330907, LOC106325691, LOC106338366, TRNAY-GUA, LOC106337416, LOC106303984, LOC106295717, LOC106330855, LOC106331431, LOC106315768, LOC106314637, LOC106333500, LOC106329598, LOC106303946, LOC106323441, LOC106340093,
LOC106309170, LOC106306555, LOC106306951, LOC106317343, LOC106332278, LOC106298291, LOC106343839, LOC106300444, LOC106330191, LOC106328698, LOC106345053, LOC106332664, LOC106320910, LOC106321144, LOC106320247, LOC106319229, LOC106309014, LOC106339001, LOC106318680, LOC106300625, LOC106343182, LOC106299013, LOC106294993, LOC106299166, LOC106334616,
LOC106337835, LOC106308246, LOC106335541, LOC106334491, LOC106310971, LOC106316474, LOC106337955, LOC106342731, LOC106315952, LOC106300739, LOC106344074, LOC106312891, LOC106295738, LOC106303809, LOC106306425, LOC106343408, LOC106311085, LOC106343690, LOC106343331, LOC106299911, LOC106333870, LOC106293522, LOC106295356, LOC106321717, LOC106320353,
LOC106341600, LOC106302533, LOC106308414, LOC106326509, LOC106305688, LOC106323787, LOC106308371, LOC106317750, LOC106344019, LOC106327095, LOC106333672, LOC106341230, LOC106320785, LOC106341187, LOC106309899, LOC106336602, LOC106312077, LOC106314165, LOC106336064, LOC106339120, LOC106327959, LOC106342814, LOC106293478, LOC106339381, LOC106312228,
LOC106326480, LOC106332200, LOC106296178, LOC106298551, LOC106333517, LOC106337820, LOC106301453, LOC106305750, LOC106308046, LOC106327465, LOC106314426, LOC106345106, LOC106295718, TRNAP-AGG, LOC106334976, LOC106311868, LOC106298841, LOC106305429, LOC106330047, LOC106336746, LOC106313669, LOC106297768, LOC106317589, LOC106330265, LOC106319781,
LOC106302532, LOC106337240, LOC106314422, LOC106302652, LOC106298618, LOC106318831, LOC106295123, LOC106325793, LOC106342528, LOC106312414, LOC106309116, LOC106335246, LOC106336220, LOC106316314, LOC106316025, LOC106314520, LOC106296901, LOC106320768, LOC106308811, LOC106297010, LOC106321759, LOC106293518, LOC106294784, LOC106301894, LOC106339026,
LOC106310059, LOC106313624, LOC106305257, LOC106309022, LOC106294839, LOC106323975, LOC106335450, LOC106321174, LOC106342637, LOC106323232, LOC106306039, LOC106343259, TRNAS-GCU, LOC106311936, LOC106318189, LOC106307957, LOC106305011, LOC106319171, LOC106303705, LOC106343087, LOC106314172, LOC106317126, LOC106296550, LOC106309988, LOC106300453,
LOC106296851, LOC106312292, LOC106316092, LOC106320758, LOC106317575, LOC106310068, LOC106313466, LOC106292399, LOC106344913, LOC106331388, LOC106298359, LOC106319358, LOC106327973, LOC106341176, LOC106325522, LOC106306310, LOC106299069, LOC106315499, LOC106296540, LOC106317544, LOC106313022, LOC106293414, LOC106327699, LOC106328342, LOC106308572,
LOC106337691, LOC106302433, LOC106332236, LOC106317828, LOC106329870, LOC106325216, LOC106314207, LOC106330774, LOC106320961, LOC106299506, LOC106339460, LOC106315633, LOC106302117, LOC106303862, LOC106325054, LOC106329615, LOC106319762, LOC106303748, LOC106343588, LOC106311388, LOC106310856, LOC106293704, LOC106326437, LOC106316205, LOC106326068,
LOC106326932, LOC106297885, LOC106315968, LOC106326790, LOC106340702, LOC106303473, LOC106324479, LOC106297354, LOC106299785, LOC106323737, LOC106339718, LOC106338121, LOC106329994, LOC106293812, LOC106306449, LOC106303302, LOC106323724, LOC106324605, LOC106321875, LOC106312543, LOC106310663, LOC106321935, LOC106311342, LOC106320842, LOC106329860,
LOC106329297, LOC106294980, LOC106335163, LOC106337638, LOC106332617, LOC106299571, LOC106325630, LOC106332835, LOC106325645, LOC106308733, LOC106330649, LOC106334091, LOC106314679, LOC106293846, LOC106333075, LOC106324001, LOC106310742, LOC106335309, LOC106292959, LOC106294428, LOC106295905, LOC106299161, LOC106337610, LOC106321445, LOC106327745,
LOC106292499, LOC106293218, LOC106306638, LOC106294296, LOC106343719, LOC106340970, LOC106304060, LOC106329483, LOC106320481, LOC106301865, LOC106340111, LOC106295470, LOC106307302, LOC106294855, LOC106324740, LOC106328552, LOC106297702, LOC106292596, LOC106337272, LOC106343583, LOC106321958, LOC106315769, TRNAA-AGC, LOC106341104, LOC106318778,
LOC106333132, LOC106295929, LOC106312127, LOC106305515, LOC106293286, LOC106295763, LOC106327876, LOC106300540, LOC106307191, LOC106332342, LOC106301840, LOC106295880, LOC106308320, LOC106310430, LOC106325556, LOC106320021, LOC106293870, LOC106296706, LOC106297387, LOC106307751, LOC106335608, LOC106313239, LOC106300507, LOC106292286, LOC106312721,
LOC106307410, LOC106344878, LOC106311267, LOC106326283, LOC106301239, LOC106309849, LOC106344452, LOC106298695, LOC106297423, LOC106327692, LOC106298204, LOC106331887, LOC106319764, LOC106344830, LOC106343837, LOC106329000, LOC106325927, LOC106320867, LOC106319485, LOC106339444, LOC106325329, LOC106306473, LOC106325211, LOC106301501, LOC106315921,
LOC106335484, LOC106300036, LOC106344382, LOC106303863, LOC106315458, LOC106296921, LOC106339521, LOC106300303, LOC106313597, LOC106338885, LOC106338190, LOC106314937, LOC106292211, LOC106341343, LOC106306291, LOC106303385, LOC106330348, LOC106309477, LOC106316115, LOC106328142, LOC106326526, LOC106341486, LOC106295433, LOC106320321, LOC106341769,
LOC106304961, LOC106316671, LOC106332776, LOC106298665, LOC106314289, LOC106323926, LOC106325591, LOC106310020, LOC106333185, LOC106318036, TRNAK-CUU, LOC106313962, LOC106299135, LOC106317342, LOC106297225, LOC106306013, LOC106343061, LOC106303870, LOC106311412, LOC106344150, LOC106341464, LOC106295921, LOC106329913, LOC106341683, LOC106331693,
LOC106320214, LOC106331971, LOC106299042, LOC106305901, LOC106309416, LOC106321221, LOC106334174, LOC106333073, LOC106337872, LOC106327128, LOC106331490, LOC106336266, LOC106310327, LOC106341557, LOC106335164, LOC106339025, LOC106321333, LOC106304763, LOC106302101, LOC106308488, LOC106326301, LOC106302392, LOC106323978, LOC106314711, LOC106320135,
LOC106303375, LOC106319461, LOC106304615, LOC106327684, LOC106300759, LOC106336247, LOC106317054, LOC106307491, LOC106328693, LOC106297872, LOC106334536, LOC106330935, LOC106294283, LOC106331260, LOC106309406, LOC106317987, LOC106302538, LOC106298318, LOC106303555, LOC106329791, LOC106295464, LOC106308148, LOC106297903, LOC106333804, LOC106298718,
LOC106293924, LOC106310016, LOC106312251, LOC106334965, LOC106315918, LOC106307363, LOC106322746, LOC106319030, LOC106327352, LOC106325680, LOC106294437, LOC106300450, LOC106310598, LOC106303059, LOC106330954, LOC106328179, LOC106318124, LOC106312058, LOC106318805, LOC106313777, LOC106302869, LOC106322244, LOC106344192, LOC106300605, LOC106324923,
LOC106315238, LOC106333939, LOC106339959, LOC106317499, LOC106309441, LOC106315501, LOC106323271, LOC106317183, LOC106337054, LOC106306101, LOC106301595, LOC106304190, LOC106314779, LOC106334131, LOC106342419, LOC106294364, LOC106329886, LOC106312430, LOC106330840, TRNAG-UCC, LOC106296556, LOC106327186, LOC106325137, LOC106297766, LOC106299666,
LOC106329452, LOC106298591, LOC106339373, LOC106327564, LOC106294213, LOC106297792, LOC106341823, LOC106314076, LOC106303467, TRNAV-UAC, LOC106297253, LOC106298883, LOC106315100, LOC106316272, LOC106298167, LOC106337680, LOC106331536, LOC106299784, LOC106304725, LOC106321236, LOC106317310, LOC106305468, LOC106297352, LOC106314149, LOC106343368,
LOC106318567, LOC106342216, LOC106304079, LOC106341616, LOC106304251, LOC106331508, LOC106293120, LOC106335120, LOC106297867, LOC106308708, LOC106311021, LOC106306458, LOC106342951, LOC106307016, LOC106322481, LOC106297547, LOC106305769, LOC106319930, LOC106341287, LOC106296970, LOC106324550, LOC106321747, LOC106332429, LOC106305117, LOC106293590,
LOC106320724, LOC106323667, LOC106292822, LOC106313071, LOC106331644, LOC106306324, LOC106303222, LOC106341326, LOC106309481, LOC106295617, LOC106336224, LOC106297111, LOC106333057, LOC106339474, LOC106318650, LOC106293488, LOC106306213, LOC106297003, LOC106312809, LOC106292189, TRNAR-CCU, LOC106334962, LOC106295712, LOC106320422, LOC106344639,
LOC106340557, LOC106333716, LOC106328218, LOC106332820, LOC106296357, LOC106333252, LOC106319619, LOC106328661, LOC106321288, LOC106323552, LOC106306510, LOC106323199, LOC106319540, LOC106318118, LOC106330846, LOC106318045, LOC106303148, LOC106307306, LOC106303525, LOC106335912, LOC106322454, LOC106296318, LOC106336600, LOC106293076, LOC106324448,
LOC106308720, LOC106337504, LOC106292968, LOC106294617, LOC106320521, LOC106327458, LOC106340697, LOC106343074, LOC106310420, LOC106295861, LOC106297297, LOC106329086, LOC106317590, LOC106315406, LOC106332185, LOC106299741, LOC106312848, LOC106335334, LOC106302914, LOC106328050, LOC106336354, LOC106315859, LOC106323648, LOC106335428, LOC106300044,
LOC106342888, LOC106331331, LOC106314073, LOC106315946, LOC106312563, LOC106305866, LOC106343052, LOC106344543, LOC106326882, LOC106314791, LOC106327816, LOC106331760, LOC106340824, LOC106326558, LOC106321803, LOC106305700, LOC106314574, LOC106294429, LOC106322778, LOC106330217, LOC106342323, LOC106294472, LOC106302997, LOC106328829, LOC106326880,
LOC106300029, LOC106318245, LOC106339334, LOC106324191, LOC106315963, LOC106311992, LOC106297168, LOC106334495, LOC106318361, LOC106334260, LOC106303041, LOC106333180, LOC106335261, LOC106343698, LOC106333983, LOC106302627, LOC106335064, LOC106312210, LOC106328518, LOC106341950, LOC106326091, LOC106311855, LOC106336418, LOC106297351, LOC106301015,
LOC106342546, LOC106325669, LOC106329408, LOC106296932, LOC106314625, LOC106319451, LOC106297767, LOC106315736, LOC106341543, LOC106319323, LOC106295520, LOC106314015, LOC106318989, LOC106338158, LOC106315220, LOC106321620, LOC106322133, LOC106332955, LOC106332590, LOC106308548, LOC106301474, LOC106304943, LOC106333779, LOC106306535, LOC106318313,
LOC106325478, LOC106339030, LOC106337477, LOC106308722, LOC106332067, LOC106329535, LOC106325767, LOC106344456, LOC106322995, LOC106327213, LOC106293160, LOC106305156, LOC106344997, LOC106334452, LOC106333589, LOC106320108, LOC106318303, LOC106329365, LOC106293941, LOC106297650, LOC106328437, LOC106296431, LOC106332753, LOC106296283, LOC106325429,
LOC106318400, LOC106318525, LOC106293659, LOC106323025, LOC106330949, LOC106305912, LOC106329441, LOC106331789, LOC106311004, LOC106293483, LOC106320796, LOC106320547, LOC106332146, LOC106302083, LOC106294765, LOC106334147, LOC106307680, LOC106338283, LOC106318550, LOC106333454, LOC106296463, LOC106294401, LOC106338362, LOC106328914, LOC106297044,
LOC106314108, LOC106327797, LOC106341965, LOC106298228, LOC106330692, LOC106328406, LOC106297696, LOC106342594, LOC106320569, LOC106340363, LOC106313008, LOC106318214, LOC106337508, LOC106311809, LOC106329686, LOC106314042, LOC106344006, LOC106336824, LOC106328544, LOC106308698, LOC106305887, LOC106335007, LOC106329912, LOC106322694, LOC106337612,
LOC106341734, LOC106315727, LOC106341182, LOC106294726, LOC106342015, LOC106325221, LOC106295616, LOC106335060, LOC106307370, LOC106335351, LOC106311656, LOC106337776, LOC106341098, LOC106341904, LOC106334916, LOC106317063, LOC106313083, LOC106315756, LOC106338418, LOC106341865, LOC106302809, LOC106305142, LOC106313203, LOC106336699, LOC106327538
